D-alanine biosynthesis in Spiribacter salilacus

Class: Amino-acid biosynthesis. Proteins placed by automatic annotation (unreviewed entries).

Sub-pathway: D-alanine from L-alanine
Step 1 of 1: alanine racemase (EC 5.1.1.1). Genes: alr (GH984_02435, A0A6N7QQV9)
  L-alanine = D-alanine [RHEA:20249]
